One subsystem of AGORA2 Bacteroides xylanisolvens ERR1022297, a genome-scale metabolic model of Bacteroides xylanisolvens ERR1022297, version 2.01: 7 reactions and 7 genes.

1. L,L-diaminopimelate aminotransferase, EC 2.6.1.83
   LL-2,6-Diaminoheptanedioate + 2-Oxoglutarate <-> L-glutamate + Water + proton + 2,3,4,5-Tetrahydrodipicolinate  (cytosol)
   Genes: ERR1022297.contigs.RAST.CDS.5757 or ERR1022297.contigs.RAST.CDS.2221

2. Dihydrodipicolinate reductase (NADPH), reversible, EC 1.3.1.26
   2,3-Dihydrodipicolinate + proton + Nicotinamide adenine dinucleotide phosphate - reduced <-> Nicotinamide adenine dinucleotide phosphate + 2,3,4,5-Tetrahydrodipicolinate  (cytosol)

3. diaminopimelate epimerase, EC 5.1.1.7
   LL-2,6-Diaminoheptanedioate <-> meso-2,6-Diaminoheptanedioate  (cytosol)
   Genes: ERR1022297.contigs.RAST.CDS.2159 or ERR1022297.contigs.RAST.CDS.5758

4. diaminopimelate decarboxylase, EC 4.1.1.20
   meso-2,6-Diaminoheptanedioate + proton -> Carbon dioxide + L-lysine  (cytosol)
   Genes: ERR1022297.contigs.RAST.CDS.4774 or ERR1022297.contigs.RAST.CDS.1945

5. Lysine 2,3-aminomutase (EC 5.4.3.2)
   L-lysine <-> (3S)-3,6-Diaminohexanoate  (cytosol)
   Genes: ERR1022297.contigs.RAST.CDS.5355

6. dihydrodipicolinate synthase, EC 4.3.3.7
   L-Aspartate 4-semialdehyde + Pyruvate -> 2,3-Dihydrodipicolinate + 2 Water + proton  (cytosol)

7. L-2-Amino-6-oxopimelate conversion to 2,3,4,5-Tetrahydrodipicolinate (spontaneous)
   L-2-Amino-6-oxopimelate -> Water + proton + 2,3,4,5-Tetrahydrodipicolinate  (cytosol)

Subsystem: Lysine metabolism